A KEGG organism pathway
Organism: Streptomyces deccanensis (Prokaryotes > Bacteria > Actinomycetota > Streptomyces)
Derived from the reference map by orthology, which does not show that the pathway is active here.

Genes
L3078_31220: undecaprenyl/decaprenyl-phosphate alpha-N-acetylglucosaminyl 1-phosphate transferase [K02851; EC 2.7.8.33, 2.7.8.35]

This pathway is O-Antigen repeat unit biosynthesis - Streptomyces deccanensis.
KEGG pathway sdec00542
Class: Metabolism > Glycan biosynthesis and metabolism
